Organism: Chryseobacterium bernardetii. Proteins placed by automatic annotation (unreviewed entries).

Sub-pathway: L-glutamate from L-proline
Step 2 of 2: L-glutamate gamma-semialdehyde dehydrogenase (EC 1.2.1.88). Genes: pruA (EG339_22550, A0A3G6TD42)
  L-glutamate 5-semialdehyde + NAD(+) + H2O = L-glutamate + NADH + 2 H(+) [RHEA:30235]

Pathway: L-proline degradation into L-glutamate (amino-acid degradation) in Chryseobacterium bernardetii.
